Clusters of the STRING functional association network
Organism: Streptomyces xanthophaeus

Mostly uncharacterized, incl. Carotene catabolic process, and Protein of unknown function (DUF4232): GCA_000725805_00563, GCA_000725805_00565, GCA_000725805_00566, GCA_000725805_00567, GCA_000725805_00568, GCA_000725805_00570, GCA_000725805_06117, GCA_000725805_06118, GCA_000725805_06119, GCA_000725805_06121, GCA_000725805_06122
Mixed, incl. Protein of unknown function (DUF4232), and Alpha/beta hydrolase family: GCA_000725805_00563, GCA_000725805_00565, GCA_000725805_00566, GCA_000725805_00567, GCA_000725805_00568, GCA_000725805_00570
Mixed, incl. Carotene catabolic process, and DNA polymerase alpha chain like domain: GCA_000725805_06117, GCA_000725805_06118, GCA_000725805_06119, GCA_000725805_06121, GCA_000725805_06122
Mixed, incl. Platelet-activating factor acetylhydrolase, isoform II: GCA_000725805_01482, GCA_000725805_01483, GCA_000725805_01484, GCA_000725805_01485, GCA_000725805_01486
Mixed, incl. Bacterial transcriptional activator domain, and Helix_turn_helix, arabinose operon control protein: GCA_000725805_00643, GCA_000725805_00757, GCA_000725805_00963, GCA_000725805_00964, GCA_000725805_01009, GCA_000725805_01010, GCA_000725805_01019, GCA_000725805_02140, GCA_000725805_02141, GCA_000725805_02142, GCA_000725805_02143, GCA_000725805_02144, GCA_000725805_02145, GCA_000725805_02358, GCA_000725805_02359, GCA_000725805_03120, GCA_000725805_03121, GCA_000725805_03799, GCA_000725805_03878, GCA_000725805_04690, GCA_000725805_04900, GCA_000725805_06126, GCA_000725805_06308, GCA_000725805_06310, GCA_000725805_06311, GCA_000725805_06312, GCA_000725805_06313, GCA_000725805_06792, GCA_000725805_06793, GCA_000725805_06795, GCA_000725805_07463, GCA_000725805_07464, GCA_000725805_07599, GCA_000725805_07626, GCA_000725805_07635, GCA_000725805_07640, GCA_000725805_07669
Mixed, incl. Bacterial transcriptional activator domain, and Lactoylglutathione lyase activity: GCA_000725805_00643, GCA_000725805_00757, GCA_000725805_00963, GCA_000725805_00964, GCA_000725805_01009, GCA_000725805_01010, GCA_000725805_01019, GCA_000725805_02140, GCA_000725805_02141, GCA_000725805_02142, GCA_000725805_02143, GCA_000725805_02144, GCA_000725805_02145, GCA_000725805_02358, GCA_000725805_02359, GCA_000725805_03120, GCA_000725805_03121, GCA_000725805_03799, GCA_000725805_03878, GCA_000725805_04690, GCA_000725805_04900, GCA_000725805_06126, GCA_000725805_06308, GCA_000725805_07599, GCA_000725805_07626, GCA_000725805_07635, GCA_000725805_07640, GCA_000725805_07669
Mixed, incl. Bacterial transcriptional activator domain, and DJ-1/PfpI family: GCA_000725805_00643, GCA_000725805_00757, GCA_000725805_00963, GCA_000725805_00964, GCA_000725805_01009, GCA_000725805_01010, GCA_000725805_01019, GCA_000725805_03120, GCA_000725805_03121, GCA_000725805_03799, GCA_000725805_03878, GCA_000725805_04690, GCA_000725805_04900, GCA_000725805_06126, GCA_000725805_06308, GCA_000725805_07599, GCA_000725805_07626, GCA_000725805_07635, GCA_000725805_07640, GCA_000725805_07669
Mixed, incl. DJ-1/PfpI family, and Molybdopterin cofactor biosynthetic process: GCA_000725805_00643, GCA_000725805_00963, GCA_000725805_00964, GCA_000725805_01009, GCA_000725805_01010, GCA_000725805_01019, GCA_000725805_03878, GCA_000725805_04690, GCA_000725805_06308, GCA_000725805_07669
Mixed, incl. Molybdopterin cofactor biosynthetic process, and NB-ARC domain: GCA_000725805_00643, GCA_000725805_03878, GCA_000725805_04690, GCA_000725805_06308, GCA_000725805_07669
Bacterial transcriptional activator domain, and Peptidoglycan-based cell wall: GCA_000725805_03120, GCA_000725805_03121, GCA_000725805_04900, GCA_000725805_07626, GCA_000725805_07635, GCA_000725805_07640
Lactoylglutathione lyase activity, and Bacteriocin-protection, YdeI or OmpD-Associated: GCA_000725805_02141, GCA_000725805_02142, GCA_000725805_02143, GCA_000725805_02144, GCA_000725805_02145
Mixed, incl. Superoxide dismutase activity, and Peptidase S24-like: GCA_000725805_06792, GCA_000725805_06793, GCA_000725805_06795, GCA_000725805_07463, GCA_000725805_07464
Mostly uncharacterized, incl. Voltage gated chloride channel, and Short C-terminal domain: GCA_000725805_00591, GCA_000725805_00592, GCA_000725805_00624, GCA_000725805_01714, GCA_000725805_01715, GCA_000725805_01716, GCA_000725805_02028, GCA_000725805_02088, GCA_000725805_02417, GCA_000725805_02860, GCA_000725805_02873, GCA_000725805_02874, GCA_000725805_02875, GCA_000725805_02876, GCA_000725805_02878, GCA_000725805_02889, GCA_000725805_02890, GCA_000725805_02903, GCA_000725805_02904, GCA_000725805_02905, GCA_000725805_03114, GCA_000725805_03115, GCA_000725805_03116, GCA_000725805_03141, GCA_000725805_03390, GCA_000725805_03644, GCA_000725805_04200, GCA_000725805_04654, GCA_000725805_04692, GCA_000725805_04693, GCA_000725805_06124, GCA_000725805_07785, GCA_000725805_07787, GCA_000725805_07788
Mixed, incl. Voltage gated chloride channel, and Short C-terminal domain: GCA_000725805_00591, GCA_000725805_00592, GCA_000725805_00624, GCA_000725805_02028, GCA_000725805_02088, GCA_000725805_02417, GCA_000725805_02860, GCA_000725805_02873, GCA_000725805_02878, GCA_000725805_02889, GCA_000725805_02890, GCA_000725805_02903, GCA_000725805_02904, GCA_000725805_02905, GCA_000725805_03114, GCA_000725805_03115, GCA_000725805_03116, GCA_000725805_03141, GCA_000725805_03644, GCA_000725805_04200, GCA_000725805_04654, GCA_000725805_04692, GCA_000725805_04693, GCA_000725805_07785, GCA_000725805_07787, GCA_000725805_07788
Mixed, incl. Voltage gated chloride channel, and Short C-terminal domain: GCA_000725805_00624, GCA_000725805_02028, GCA_000725805_02088, GCA_000725805_02417, GCA_000725805_02860, GCA_000725805_02873, GCA_000725805_02878, GCA_000725805_02903, GCA_000725805_02904, GCA_000725805_02905, GCA_000725805_03114, GCA_000725805_03115, GCA_000725805_03116, GCA_000725805_03141, GCA_000725805_03644, GCA_000725805_04200, GCA_000725805_04654, GCA_000725805_07785, GCA_000725805_07787, GCA_000725805_07788
Mixed, incl. Voltage gated chloride channel, and Short C-terminal domain: GCA_000725805_00624, GCA_000725805_02088, GCA_000725805_02417, GCA_000725805_02860, GCA_000725805_02873, GCA_000725805_02878, GCA_000725805_03114, GCA_000725805_03115, GCA_000725805_03116, GCA_000725805_03141, GCA_000725805_03644, GCA_000725805_04200, GCA_000725805_07785, GCA_000725805_07787, GCA_000725805_07788
Mixed, incl. Short C-terminal domain, and Voltage gated chloride channel: GCA_000725805_02417, GCA_000725805_02860, GCA_000725805_02873, GCA_000725805_02878, GCA_000725805_03114, GCA_000725805_03141, GCA_000725805_03644, GCA_000725805_04200, GCA_000725805_07785, GCA_000725805_07787
Mixed, incl. Short C-terminal domain: GCA_000725805_02417, GCA_000725805_02873, GCA_000725805_02878, GCA_000725805_03114, GCA_000725805_07787
Mixed, incl. Secondary active sulfate transmembrane transporter activity, and Ankyrin repeats: GCA_000725805_00219, GCA_000725805_00430, GCA_000725805_02672, GCA_000725805_02951, GCA_000725805_04551, GCA_000725805_07034, GCA_000725805_07220, GCA_000725805_07568
Mixed, incl. CAAX-box protein maturation, and NAD+ kinase activity: GCA_000725805_02028, GCA_000725805_02903, GCA_000725805_02904, GCA_000725805_02905, GCA_000725805_04654
Mixed, incl. Short repeat of unknown function (DUF308), and Siderophore transport: GCA_000725805_01714, GCA_000725805_01715, GCA_000725805_01716, GCA_000725805_02875, GCA_000725805_03390, GCA_000725805_06124
Mixed, incl. Pyridoxamine 5-phosphate oxidase, and PAC2 family: GCA_000725805_00166, GCA_000725805_00378, GCA_000725805_02954, GCA_000725805_03177, GCA_000725805_03227, GCA_000725805_03228, GCA_000725805_03229, GCA_000725805_03515, GCA_000725805_04539, GCA_000725805_07446
Pyridoxamine 5-phosphate oxidase, and PAC2 family: GCA_000725805_00166, GCA_000725805_00378, GCA_000725805_02954, GCA_000725805_03177, GCA_000725805_07446
Mixed, incl. Lysin motif, and NADPH-dependent FMN reductase: GCA_000725805_03227, GCA_000725805_03228, GCA_000725805_03229, GCA_000725805_03515, GCA_000725805_04539
Mostly uncharacterized, incl. Electron transporter, transferring electrons within the cyclic electron transport pathway of photosynthesis activity, and Cell inner membrane: GCA_000725805_00604, GCA_000725805_00605, GCA_000725805_01490, GCA_000725805_01993, GCA_000725805_01994, GCA_000725805_02029, GCA_000725805_02075, GCA_000725805_02151, GCA_000725805_02165, GCA_000725805_02166, GCA_000725805_02167, GCA_000725805_02168, GCA_000725805_02169, GCA_000725805_02170, GCA_000725805_02294, GCA_000725805_02295, GCA_000725805_02872, GCA_000725805_02921, GCA_000725805_04207, GCA_000725805_04209, GCA_000725805_04210, GCA_000725805_04277, GCA_000725805_04279, GCA_000725805_04363, GCA_000725805_04367, GCA_000725805_04395, GCA_000725805_04434, GCA_000725805_04435, GCA_000725805_04436, GCA_000725805_04437, GCA_000725805_04438, GCA_000725805_04439, GCA_000725805_04440, GCA_000725805_04441, GCA_000725805_04442, GCA_000725805_04443, GCA_000725805_04444, GCA_000725805_04445, GCA_000725805_04446, GCA_000725805_04447, GCA_000725805_04741, GCA_000725805_04742, GCA_000725805_04747, GCA_000725805_05311, GCA_000725805_05312, GCA_000725805_05317, GCA_000725805_06337
Mostly uncharacterized, incl. Electron transporter, transferring electrons within the cyclic electron transport pathway of photosynthesis activity, and Cell inner membrane: GCA_000725805_00604, GCA_000725805_00605, GCA_000725805_01490, GCA_000725805_01993, GCA_000725805_01994, GCA_000725805_02029, GCA_000725805_02075, GCA_000725805_02151, GCA_000725805_02294, GCA_000725805_02295, GCA_000725805_02872, GCA_000725805_02921, GCA_000725805_04207, GCA_000725805_04209, GCA_000725805_04210, GCA_000725805_04277, GCA_000725805_04279, GCA_000725805_04363, GCA_000725805_04367, GCA_000725805_04395, GCA_000725805_04434, GCA_000725805_04435, GCA_000725805_04436, GCA_000725805_04437, GCA_000725805_04438, GCA_000725805_04439, GCA_000725805_04440, GCA_000725805_04441, GCA_000725805_04442, GCA_000725805_04443, GCA_000725805_04444, GCA_000725805_04445, GCA_000725805_04446, GCA_000725805_04447, GCA_000725805_04741, GCA_000725805_04742, GCA_000725805_04747, GCA_000725805_05311, GCA_000725805_05312, GCA_000725805_05317, GCA_000725805_06337
Mixed, incl. Electron transporter, transferring electrons within the cyclic electron transport pathway of photosynthesis activity, and Sodium/hydrogen exchanger family: GCA_000725805_00604, GCA_000725805_00605, GCA_000725805_01490, GCA_000725805_01993, GCA_000725805_01994, GCA_000725805_02029, GCA_000725805_02075, GCA_000725805_02151, GCA_000725805_02294, GCA_000725805_02295, GCA_000725805_02872, GCA_000725805_02921, GCA_000725805_04207, GCA_000725805_04209, GCA_000725805_04210, GCA_000725805_04277, GCA_000725805_04279, GCA_000725805_04363, GCA_000725805_04367, GCA_000725805_04395, GCA_000725805_04741, GCA_000725805_04742, GCA_000725805_04747, GCA_000725805_05311, GCA_000725805_05312, GCA_000725805_05317, GCA_000725805_06337
Mixed, incl. Electron transporter, transferring electrons within the cyclic electron transport pathway of photosynthesis activity, and Nucleotidyl transferase AbiEii toxin, Type IV TA system: GCA_000725805_01993, GCA_000725805_01994, GCA_000725805_02294, GCA_000725805_02295, GCA_000725805_02872, GCA_000725805_02921, GCA_000725805_04277, GCA_000725805_04363, GCA_000725805_04395, GCA_000725805_04741, GCA_000725805_04742, GCA_000725805_06337
Electron transporter, transferring electrons within the cyclic electron transport pathway of photosynthesis activity, and Catalytic activity, acting on a glycoprotein: GCA_000725805_02872, GCA_000725805_02921, GCA_000725805_04277, GCA_000725805_04363, GCA_000725805_04395, GCA_000725805_06337
Mixed, incl. Predicted membrane protein (DUF2254), and Sodium/hydrogen exchanger family: GCA_000725805_01490, GCA_000725805_02029, GCA_000725805_02075, GCA_000725805_02151, GCA_000725805_04207, GCA_000725805_04209, GCA_000725805_04210, GCA_000725805_04279, GCA_000725805_04367, GCA_000725805_04747, GCA_000725805_05311, GCA_000725805_05312, GCA_000725805_05317
Mixed, incl. Cell inner membrane, and Cardiolipin metabolic process: GCA_000725805_02029, GCA_000725805_04279, GCA_000725805_04367, GCA_000725805_04747, GCA_000725805_05311, GCA_000725805_05312, GCA_000725805_05317
Predicted membrane protein (DUF2254), and Sodium/hydrogen exchanger family: GCA_000725805_01490, GCA_000725805_02075, GCA_000725805_02151, GCA_000725805_04207, GCA_000725805_04209, GCA_000725805_04210
Mostly uncharacterized, incl. Flavodoxin-like fold, and Protein of unknown function (DUF3618): GCA_000725805_04434, GCA_000725805_04435, GCA_000725805_04436, GCA_000725805_04437, GCA_000725805_04438, GCA_000725805_04439, GCA_000725805_04440, GCA_000725805_04441, GCA_000725805_04442, GCA_000725805_04443, GCA_000725805_04444, GCA_000725805_04445, GCA_000725805_04446, GCA_000725805_04447
Mixed, incl. Protein of unknown function (DUF3618), and Putative Actinobacterial Holin-X, holin superfamily III: GCA_000725805_04441, GCA_000725805_04442, GCA_000725805_04443, GCA_000725805_04444, GCA_000725805_04445, GCA_000725805_04446, GCA_000725805_04447
Mixed, incl. Restriction endonuclease, and PQQ-like domain: GCA_000725805_02165, GCA_000725805_02166, GCA_000725805_02167, GCA_000725805_02168, GCA_000725805_02169, GCA_000725805_02170
